Naphthalene degradation - Mycolicibacterium holsaticum
KEGG pathway mhol00626
Organism: Mycolicibacterium holsaticum (Prokaryotes > Bacteria > Actinomycetota > Mycolicibacterium)
The steps and any description are KEGG's general ones. This genome's genes are matched to them by orthology.
Only part of this genome's gene assignments is listed here.
Class: Metabolism > Xenobiotics biodegradation and metabolism

## Reactions
1-Hydroxymethylnaphthalene => 1-Naphthaldehyde. 1-Hydroxymethylnaphthalene + NAD+ <=> 1-Naphthaldehyde + NADH + H+ (R06917, EC 1.1.1.1). Catalysed by alcohol dehydrogenase, propanol-preferring: K3U96_12625.
(2-Naphthyl)methanol => 2-Naphthaldehyde. (2-Naphthyl)methanol + NAD+ <=> 2-Naphthaldehyde + NADH + H+ (R06927, EC 1.1.1.1). Catalysed by alcohol dehydrogenase, propanol-preferring: K3U96_12625.
